Acetyl-CoA biosynthesis in Flavisolibacter ginsengisoli DSM 18119

Class: Metabolic intermediate biosynthesis. Proteins placed by automatic annotation (unreviewed entries).

Sub-pathway: acetyl-CoA from acetate
Step 1 of 2: acetate kinase (EC 2.7.2.1). Genes: ackA (SAMN02745131_00480, A0A1M4U0I2)
  acetate + ATP = acetyl phosphate + ADP [RHEA:11352]
Step 2 of 2: phosphate acetyltransferase (EC 2.3.1.8). Genes: SAMN02745131_00481 (A0A1M4U0L2)
  acetyl-CoA + phosphate = acetyl phosphate + CoA [RHEA:19521]
